Pathway: Selenocompound metabolism - Yersinia frederiksenii
KEGG pathway yfr00450
Organism: Yersinia frederiksenii (Prokaryotes > Bacteria > Enterobacteria > Yersinia)
Genes are placed on KEGG's reference pathway by orthology. The organism may not use every step.
Class: Metabolism > Metabolism of other amino acids

## Reactions
- L-Selenocysteine => L-Alanine + Hydrogen selenide. L-Selenocysteine + Reduced acceptor <=> Hydrogen selenide + L-Alanine + Acceptor (R03599, EC 4.4.1.16). Catalysed by cysteine desulfurase / selenocysteine lyase: sufS (AW19_1375).
- Hydrogen selenide => Selenophosphoric acid. ATP + Hydrogen selenide + H2O <=> AMP + Selenophosphoric acid + Orthophosphate (R03595, EC 2.7.9.3). Catalysed by selenide, water dikinase: selD (AW19_1092).
- L-Seryl-tRNA(Sec) + Selenophosphoric acid => L-Selenocysteinyl-tRNA(Sec). L-Seryl-tRNA(Sec) + Selenophosphoric acid <=> L-Selenocysteinyl-tRNA(Sec) + Orthophosphate (R08219, EC 2.9.1.1). Catalysed by L-seryl-tRNA(Ser) seleniumtransferase: AW19_2793, selA (AW19_3335).
- Selenate => Adenylyl selenate. ATP + Selenate <=> Diphosphate + Adenylyl selenate (R04929, EC 2.7.7.4). Catalysed by sulfate adenylyltransferase subunit 1: cysN (AW19_4097); sulfate adenylyltransferase subunit 2: cysD (AW19_4096).
- Se-Methyl-L-selenocysteine => Methaneselenol. Se-Methyl-L-selenocysteine + H2O <=> Pyruvate + Ammonia + Methaneselenol (R09366, EC 4.4.1.1). Catalysed by cystathionine gamma-lyase: metB (AW19_1753).
- L-Selenocysteine => L-Selenocystathionine. O-Phosphorylhomoserine + L-Selenocysteine <=> L-Selenocystathionine + Orthophosphate (R04944, EC 2.5.1.48). Catalysed by cystathionine gamma-synthase: metB (AW19_3096).
- L-Selenocystathionine => Selenohomocysteine. L-Selenocystathionine + H2O <=> Selenohomocysteine + Ammonia + Pyruvate (R04941, EC 4.4.1.13). Catalysed by cysteine-S-conjugate beta-lyase: metC (AW19_2650); cysteine-S-conjugate beta-lyase: malY (AW19_1214).
- Selenohomocysteine => L-Selenomethionine. Selenohomocysteine + 5-Methyltetrahydropteroyltri-L-glutamate <=> L-Selenomethionine + Tetrahydropteroyltri-L-glutamate (R09365, EC 2.1.1.13, 2.1.1.14). Catalysed by 5-methyltetrahydrofolate--homocysteine methyltransferase: metH (AW19_2879); 5-methyltetrahydropteroyltriglutamate--homocysteine methyltransferase: metE (AW19_2955).
- L-Selenomethionine => Methaneselenol. L-Selenomethionine + H2O <=> Methaneselenol + Ammonia + 2-Oxobutanoate (R04770, EC 4.4.1.1). Catalysed by cystathionine gamma-lyase: metB.
- L-Selenomethionine => Selenomethionyl-tRNA(Met). ATP + L-Selenomethionine + tRNA(Met) <=> AMP + Diphosphate + Selenomethionyl-tRNA(Met) (R04773, EC 6.1.1.10). Catalysed by methionyl-tRNA synthetase: metG (AW19_667).
- L-Selenocysteine => L-Selenocystathionine. O-Succinyl-L-homoserine + L-Selenocysteine <=> L-Selenocystathionine + Succinate (R04946, EC 2.5.1.48). Catalysed by cystathionine gamma-synthase: metB.
- Selenite => Hydrogen selenide. Hydrogen selenide + 3 NADP+ + 3 H2O <=> Selenite + 3 NADPH + 5 H+ (R03596, EC 1.8.1.9). Catalysed by thioredoxin reductase (NADPH): trxB (AW19_1708).
- Methylselenic acid => Methaneselenol. 2 NADPH + 2 H+ + Methylselenic acid <=> 2 NADP+ + 2 H2O + Methaneselenol (R09372, EC 1.8.1.9). Catalysed by thioredoxin reductase (NADPH): trxB.
